Folate Metabolism in Aequorivita capsosiphonis DSM 23843
Subsystem of EMBL GEMs Aequorivita capsosiphonis DSM 23843, a genome-scale metabolic model of Aequorivita capsosiphonis DSM 23843. It holds 9 reactions and 6 genes.
The model file names no subsystems; reactions are grouped by the subsystem or pathway that their identifiers have in BiGG, VMH, KEGG or MetaCyc, so a group may be only a fragment of its pathway.

- 2-Amino-4-hydroxy-6-(erythro-1,2,3-trihydroxypropyl)dihydropteridine triphosphate + 3 H2O -> Dihydroneopterin + 2 H+ + 3 Phosphate in the cytosol. Alkaline phosphatase  Dihydroneopterin (EC 3.1.3.1), encoded by WP_026450315.1 or WP_026451347.1.
- ATP + Formate + 5,6,7,8-Tetrahydrofolate -> 10-Formyltetrahydrofolate + ADP + Phosphate in the cytosol. Formate-tetrahydrofolate ligase (EC 6.3.4.3), encoded by WP_026450447.1.
- H2O + 5,10-Methenyltetrahydrofolate <-> 10-Formyltetrahydrofolate + H+ in the cytosol. Methenyltetrahydrofolate cyclohydrolase (EC 3.5.4.9), encoded by WP_026450447.1.
- Glycolaldehyde + H2O + NAD+ -> Glycolate + 2 H+ + NADH in the cytosol. Glycolaldehyde dehydrogenase (EC 1.2.1.21), no gene assigned.
- 5,10-Methylenetetrahydrofolate + NADP+ <-> 5,10-Methenyltetrahydrofolate + NADPH in the cytosol. Methylenetetrahydrofolate dehydrogenase (NADP) (EC 1.5.1.5), encoded by WP_026450447.1.
- H2O + 5,10-Methenyltetrahydrofolate -> 5-Formyltetrahydrofolate + H+ in the cytosol. Tetrahydrofolate aminomethyltransferase (EC 2.1.2.10), encoded by WP_026449803.1.
- 5-Formyltetrahydrofolate + ATP -> ADP + 5,10-Methenyltetrahydrofolate + Phosphate in the cytosol. 5 formethyltetrahydrofolate cyclo ligase (EC 6.3.3.2), encoded by WP_026450957.1.
- 7,8-Dihydrofolate + NADP+ <-> NADPH + Folate in the cytosol. Dihydrofolate reductase, encoded by WP_026450255.1.
- NADPH + Folate -> 7,8-Dihydrofolate + NADP+ in the cytosol. Folate reductase (EC 1.5.1.3), encoded by WP_026450255.1.